Pathway: Bacterial secretion system - Pantoea vagans C9-1
KEGG pathway pva03070
Organism: Pantoea vagans C9-1 (Prokaryotes > Bacteria > Enterobacteria > Pantoea)
Genes are placed on KEGG's reference pathway by orthology. The organism may not use every step.
Class: Environmental Information Processing > Membrane transport

Genes
- tolC (Pvag_2650): Outer membrane protein tolC precursor [K12340]
- Pvag_pPag10094: Putative efflux pump outer membrane protein precursor [K12340]
- secD (Pvag_0348): Protein-export membrane protein secD [K03072]
- secF (Pvag_0349): Protein-export membrane protein secF [K03074]
- secE (Pvag_3461): Preprotein translocase subunit SecE [K03073]
- secG (Pvag_3674): Protein-export membrane protein secG [K03075]
- secY (Pvag_2868): Preprotein translocase subunit SecY [K03076]
- yajC (Pvag_0347): UPF0092 membrane protein yajC [K03210]
- yidC (Pvag_3313): Inner membrane protein yidC [K03217]
- secA (Pvag_0130): Preprotein translocase subunit secA [K03070; EC 7.4.2.8]
- secM (Pvag_0129): Secretion monitor precursor [K13301]
- ftsY (Pvag_3011): Cell division protein ftsY [K03110]
- secB (Pvag_3172): Protein-export protein secB [K03071]
- ffh (Pvag_2390): Signal recognition 54 kDa protein (SRP54) [K03106; EC 3.6.5.4]
- tatA (Pvag_3433): Sec-independent protein translocase protein tatA/E [K03116]
- tatB (Pvag_3434): Sec-independent protein translocase protein tatB [K03117]
- tatC (Pvag_3435): Sec-independent protein translocase protein tatC [K03118]
- ybeC (Pvag_0483): Sec-independent protein translocase protein tatA/E [K03425]
- vgrS (Pvag_1044): Putative type VI secretion system, effector protein vgrS [K11904]
- hcp (Pvag_1031): Putative type VI secretion system, effector protein hcp [K11903]
- Pvag_1022: Putative type VI secretion system, core protein [K11906]
- Pvag_1025: Putative type VI secretion system, core protein [K11891]
- Pvag_1088: Putative type VI secretion system, core protein [K11891]
- Pvag_1024: Putative type VI secretion system, core protein [K11892]
- Pvag_1089: Putative type VI secretion system, core protein [K11892]
- clpV (Pvag_1042): Putative type VI secretion system, core protein ATPase [K11907]
